Pyruvate metabolism - Weissella coleopterorum
KEGG pathway wco00620
Organism: Weissella coleopterorum (Prokaryotes > Bacteria > Bacilli > Weissella)
Projected from a reference pathway through KEGG orthologs, so not all of it need apply to this organism.
Class: Metabolism > Carbohydrate metabolism

Phosphate acetyltransferase-acetate kinase pathway, acetyl-CoA => acetate (module M00579, complete in this genome)
Step 1: Acetyl-CoA <=> Acetyl phosphate. Acetyl-CoA + Orthophosphate <=> CoA + Acetyl phosphate (R00230, EC 2.3.1.8). Catalysed by phosphate acetyltransferase: pta (G7084_02800).
Step 2: Acetyl phosphate <=> Acetate. ATP + Acetate <=> ADP + Acetyl phosphate (R00315, EC 2.7.2.1). Catalysed by acetate kinase: G7084_04525.

Further reactions
  Pyruvate + Thiamin diphosphate => 2-(alpha-Hydroxyethyl)thiamine diphosphate. Pyruvate + Thiamin diphosphate <=> 2-(alpha-Hydroxyethyl)thiamine diphosphate + CO2 (R00014, EC 1.2.4.1). Catalysed by pyruvate dehydrogenase E1 component subunit alpha: G7084_05505; pyruvate dehydrogenase E1 component subunit beta: G7084_05500.
  2-(alpha-Hydroxyethyl)thiamine diphosphate + Enzyme N6-(lipoyl)lysine <=> [Dihydrolipoyllysine-residue acetyltransferase] S-acetyldihydrolipoyllysine + Thiamin diphosphate (R03270, EC 1.2.4.1). Catalysed by pyruvate dehydrogenase E1 component subunit alpha: G7084_05505; pyruvate dehydrogenase E1 component subunit beta: G7084_05500.
  Enzyme N6-(dihydrolipoyl)lysine <=> Enzyme N6-(lipoyl)lysine. Enzyme N6-(dihydrolipoyl)lysine + NAD+ <=> Enzyme N6-(lipoyl)lysine + NADH + H+ (R07618, EC 1.8.1.4). Catalysed by dihydrolipoyl dehydrogenase: lpdA (G7084_05490).
  Phosphoenolpyruvate => Pyruvate. ATP + Pyruvate <=> ADP + Phosphoenolpyruvate (R00200, EC 2.7.1.40). Catalysed by pyruvate kinase: pyk (G7084_03060).
  Acetyl phosphate => Acetate. Acetyl phosphate + H2O <=> Acetate + Orthophosphate (R00317, EC 3.6.1.7). Catalysed by acylphosphatase: G7084_01020.
  Acetyl-CoA => Acetoacetyl-CoA. 2 Acetyl-CoA <=> CoA + Acetoacetyl-CoA (R00238, EC 2.3.1.9). Catalysed by acetyl-CoA C-acetyltransferase: G7084_05240.
  (R)-Lactate <=> Pyruvate. (R)-Lactate + NAD+ <=> Pyruvate + NADH + H+ (R00704, EC 1.1.1.28). Catalysed by D-lactate dehydrogenase: G7084_02035.
  Phosphoenolpyruvate => Pyruvate. Nucleoside triphosphate + Pyruvate <=> NDP + Phosphoenolpyruvate (R02320, EC 2.7.1.40). Catalysed by pyruvate kinase: pyk.
  (S)-Lactate <=> (R)-Lactate (R01450, EC 5.1.2.1). Catalysed by lactate racemase: larA (G7084_07440).
  Acetaldehyde <=> Acetyl-CoA. Acetaldehyde + CoA + NAD+ <=> Acetyl-CoA + NADH + H+ (R00228, EC 1.2.1.10). Catalysed by acetaldehyde dehydrogenase / alcohol dehydrogenase: adhE (G7084_07930).
  Ethanol <=> Acetaldehyde. Ethanol + NAD+ <=> Acetaldehyde + NADH + H+ (R00754, EC 1.1.1.1). Catalysed by acetaldehyde dehydrogenase / alcohol dehydrogenase: adhE.
  Methylglyoxal <=> (S)-Lactaldehyde. (S)-Lactaldehyde + NADP+ <=> Methylglyoxal + NADPH + H+ (R02260, EC 1.1.1.283). Catalysed by methylglyoxal/glyoxal reductase: G7084_06175.

Modules complete in this genome
  Phosphate acetyltransferase-acetate kinase pathway, acetyl-CoA => acetate (M00579)
